EMBL GEMs Oceanicoccus sagamiensis NBRC 107125: Pentose phosphate pathway
Organism: Oceanicoccus sagamiensis NBRC 107125
11 reactions and 10 genes.
The model file names no subsystems; reactions are grouped by the subsystem or pathway that their identifiers have in BiGG, VMH, KEGG or MetaCyc, so a group may be only a fragment of its pathway.

1. Glucose 6-phosphate dehydrogenase, EC 1.1.1.49
   D-Glucose 6-phosphate + NADP+ ⇌ 6-phospho-D-glucono-1,5-lactone + H+ + NADPH  (cytosol)
   Genes: WP_085759275.1

2. 6-phosphogluconolactonase, EC 3.1.1.31
   6-phospho-D-glucono-1,5-lactone + H2O → 6-Phospho-D-gluconate + H+  (cytosol)
   Genes: WP_085759276.1

3. 6-phosphogluconate dehydratase, EC 4.2.1.12
   6-Phospho-D-gluconate → 2-Dehydro-3-deoxy-D-gluconate 6-phosphate + H2O  (cytosol)
   Genes: WP_085759274.1

4. 2-dehydro-3-deoxy-phosphogluconate aldolase, EC 4.1.2.55
   2-Dehydro-3-deoxy-D-gluconate 6-phosphate → Glyceraldehyde 3-phosphate + Pyruvate  (cytosol)
   Genes: WP_085759277.1

5. Transaldolase, EC 2.2.1.2
   Glyceraldehyde 3-phosphate + Sedoheptulose 7-phosphate ⇌ D-Erythrose 4-phosphate + D-Fructose 6-phosphate  (cytosol)
   Genes: WP_085759469.1

6. Transketolase, EC 2.2.1.1
   D-Erythrose 4-phosphate + D-Xylulose 5-phosphate ⇌ D-Fructose 6-phosphate + Glyceraldehyde 3-phosphate  (cytosol)
   Genes: WP_085757823.1

7. Transketolase, EC 2.2.1.1
   Alpha-D-Ribose 5-phosphate + D-Xylulose 5-phosphate ⇌ Glyceraldehyde 3-phosphate + Sedoheptulose 7-phosphate  (cytosol)
   Genes: WP_085757823.1

8. Glucose 6 phosphate isomerase, EC 5.3.1.9
   D-Glucose 6-phosphate ⇌ Beta D glucose 6 phosphate  (cytosol)
   Genes: WP_085758381.1 or WP_085759273.1

9. Beta-D-Glucose-6-phosphate NADP+ 1-oxoreductase, EC 1.1.1.49
   NADP+ + Beta D glucose 6 phosphate → 6-phospho-D-glucono-1,5-lactone + H+ + NADPH  (cytosol)
   Genes: WP_085759275.1

10. Ribose-5-phosphate isomerase, EC 5.3.1.6
   Alpha-D-Ribose 5-phosphate ⇌ D-Ribulose 5-phosphate  (cytosol)
   Genes: WP_085760484.1

11. Ribulose 5-phosphate 3-epimerase, EC 5.1.3.1
   D-Ribulose 5-phosphate ⇌ D-Xylulose 5-phosphate  (cytosol)
   Genes: WP_085758449.1